EMBL GEMs Legionella longbeachae NSW150: Glycine, serine, alanine, and threonine metabolism
Organism: Legionella longbeachae NSW150
3 reactions and 2 genes.
The model file names no subsystems; reactions are grouped by the subsystem or pathway that their identifiers have in BiGG, VMH, KEGG or MetaCyc, so a group may be only a fragment of its pathway.

reaction | equation | compartment | EC | gene rule | PMID
Glycine C acetyltransferase  irreversible | L-2-Amino-3-oxobutanoate + CoA => Acetyl-CoA + Glycine | cytosol | 2.3.1.37 | LLO_RS04165 | -
L-allo-Threonine Aldolase | L-Allo-threonine => Acetaldehyde + Glycine | cytosol | 4.1.2.5 | glyA | -
Threonine aldolase | L-Threonine => Acetaldehyde + Glycine | cytosol | 4.1.2.5 | glyA | -

Genes: LLO_RS04165, glyA